L-homocysteine biosynthesis in Acaryochloris marina MBIC11017

Class: Amino-acid biosynthesis. Proteins placed by automatic annotation (unreviewed entries).

Sub-pathway: L-homocysteine from S-adenosyl-L-homocysteine
Step 1 of 1: adenosylhomocysteinase (EC 3.13.2.1). Genes: ahcY (AM1_3940, B0C8A5)
  S-adenosyl-L-homocysteine + H2O = L-homocysteine + adenosine [RHEA:21708]
